Lipoic acid metabolism - Jannaschia sp. CCS1
KEGG pathway jan00785
Organism: Jannaschia sp. CCS1 (Prokaryotes > Bacteria > Alphaproteobacteria > Jannaschia)
Projected from a reference pathway through KEGG orthologs, so not all of it need apply to this organism.
Class: Metabolism > Metabolism of cofactors and vitamins

[Pyruvate oxidation, pyruvate => acetyl-CoA (module M00307, complete in this genome)]
(1) Pyruvate + Thiamin diphosphate => 2-(alpha-Hydroxyethyl)thiamine diphosphate. Pyruvate + Thiamin diphosphate <=> 2-(alpha-Hydroxyethyl)thiamine diphosphate + CO2 (R00014, EC 1.2.4.1). Catalysed by pyruvate dehydrogenase E1 component subunit alpha: Jann_1691; pyruvate dehydrogenase E1 component subunit beta: Jann_1690; pyruvate dehydrogenase E1 component: Jann_3557.
(2) 2-(alpha-Hydroxyethyl)thiamine diphosphate + Enzyme N6-(lipoyl)lysine <=> [Dihydrolipoyllysine-residue acetyltransferase] S-acetyldihydrolipoyllysine + Thiamin diphosphate (R03270, EC 1.2.4.1). Catalysed by pyruvate dehydrogenase E1 component subunit alpha: Jann_1691; pyruvate dehydrogenase E1 component subunit beta: Jann_1690; pyruvate dehydrogenase E1 component: Jann_3557.
(3) [Dihydrolipoyllysine-residue acetyltransferase] S-acetyldihydrolipoyllysine => Acetyl-CoA + Enzyme N6-(dihydrolipoyl)lysine. Acetyl-CoA + Enzyme N6-(dihydrolipoyl)lysine <=> CoA + [Dihydrolipoyllysine-residue acetyltransferase] S-acetyldihydrolipoyllysine (R02569, EC 2.3.1.12). Catalysed by pyruvate dehydrogenase E2 component (dihydrolipoyllysine-residue acetyltransferase): Jann_1688.
* Alternative to steps 1-3: Pyruvate => Acetyl-CoA. Pyruvate + CoA + NAD+ <=> Acetyl-CoA + CO2 + NADH + H+ (R00209, EC 1.2.1.104). Catalysed by pyruvate dehydrogenase E1 component subunit alpha: Jann_1691; pyruvate dehydrogenase E1 component subunit beta: Jann_1690; pyruvate dehydrogenase E1 component: Jann_3557; dihydrolipoyl dehydrogenase: Jann_0837, Jann_1720; pyruvate dehydrogenase E2 component (dihydrolipoyllysine-residue acetyltransferase): Jann_1688.
(4) Enzyme N6-(dihydrolipoyl)lysine <=> Enzyme N6-(lipoyl)lysine. Enzyme N6-(dihydrolipoyl)lysine + NAD+ <=> Enzyme N6-(lipoyl)lysine + NADH + H+ (R07618, EC 1.8.1.4). Catalysed by dihydrolipoyl dehydrogenase: Jann_0837, Jann_1720.

[Lipoic acid biosynthesis, plants and bacteria, octanoyl-ACP => dihydrolipoyl-E2/H (module M00881, complete in this genome)]
(1) Octanoyl-[acp] => [Lipoyl-carrier protein E2]-N6-octanoyl-L-lysine. Octanoyl-[acp] + Lipoyl-carrier protein E2 <=> [Lipoyl-carrier protein E2]-N6-octanoyl-L-lysine + Acyl-carrier protein (R12427, EC 2.3.1.181). Catalysed by lipoyl(octanoyl) transferase: Jann_1252.
(2) [Lipoyl-carrier protein E2]-N6-octanoyl-L-lysine => Enzyme N6-(dihydrolipoyl)lysine. [Lipoyl-carrier protein E2]-N6-octanoyl-L-lysine + [Fe-S] cluster scaffold protein carrying a [4Fe-4S]2+ cluster + 2 S-Adenosyl-L-methionine + 2 Reduced [2Fe-2S] ferredoxin + 8 H+ <=> Enzyme N6-(dihydrolipoyl)lysine + [Fe-S] cluster scaffold protein + 2 Hydrogen sulfide + 4 Fe2+ + 2 L-Methionine + 2 5'-Deoxyadenosine + 2 Oxidized [2Fe-2S] ferredoxin (R12423, EC 2.8.1.8). Catalysed by lipoyl synthase: Jann_2226.
(3) From the substrate of step 1: Octanoyl-[acp] => [Glycine cleavage system H]-N6-octanoyl-L-lysine. Octanoyl-[acp] + Glycine cleavage system H <=> [Glycine cleavage system H]-N6-octanoyl-L-lysine + Acyl-carrier protein (R12428, EC 2.3.1.181). Catalysed by lipoyl(octanoyl) transferase: Jann_1252.
(4) [Glycine cleavage system H]-N6-octanoyl-L-lysine => Dihydrolipoylprotein. [Glycine cleavage system H]-N6-octanoyl-L-lysine + [Fe-S] cluster scaffold protein carrying a [4Fe-4S]2+ cluster + 2 S-Adenosyl-L-methionine + 2 Reduced [2Fe-2S] ferredoxin + 8 H+ <=> Dihydrolipoylprotein + [Fe-S] cluster scaffold protein + 2 Hydrogen sulfide + 4 Fe2+ + 2 L-Methionine + 2 5'-Deoxyadenosine + 2 Oxidized [2Fe-2S] ferredoxin (R12424, EC 2.8.1.8). Catalysed by lipoyl synthase: Jann_2226.

[Glycine cleavage system (module M00621, complete in this genome)]
(1) Glycine + Lipoylprotein <=> [Protein]-S8-aminomethyldihydrolipoyllysine + CO2 (R03425, EC 1.4.4.2). Catalysed by glycine cleavage system P protein (glycine dehydrogenase): Jann_3622.
(2) [Protein]-S8-aminomethyldihydrolipoyllysine + Tetrahydrofolate <=> Dihydrolipoylprotein + 5,10-Methylenetetrahydrofolate + Ammonia (R04125, EC 2.1.2.10). Catalysed by glycine cleavage system T protein (aminomethyltransferase): Jann_3620.
(3) Dihydrolipoylprotein <=> Lipoylprotein. Dihydrolipoylprotein + NAD+ <=> Lipoylprotein + NADH + H+ (R03815, EC 1.8.1.4). Catalysed by dihydrolipoyl dehydrogenase: Jann_0837, Jann_1720.
(4) From the substrate of step 2: Glycine + Tetrahydrofolate => Ammonia + 5,10-Methylenetetrahydrofolate. Glycine + Tetrahydrofolate + NAD+ <=> 5,10-Methylenetetrahydrofolate + Ammonia + CO2 + NADH + H+ (R01221, EC 1.4.1.27). Catalysed by glycine cleavage system P protein (glycine dehydrogenase): Jann_3622; dihydrolipoyl dehydrogenase: Jann_0837, Jann_1720; glycine cleavage system T protein (aminomethyltransferase): Jann_3620; glycine cleavage system H protein: Jann_3621.

[Further reactions]
* 2-Oxoglutarate + Thiamin diphosphate => 3-Carboxy-1-hydroxypropyl-ThPP. 2-Oxoglutarate + Thiamin diphosphate <=> 3-Carboxy-1-hydroxypropyl-ThPP + CO2 (R00621, EC 1.2.4.2). Catalysed by 2-oxoglutarate dehydrogenase E1 component: Jann_0831.
* 3-Carboxy-1-hydroxypropyl-ThPP + Enzyme N6-(lipoyl)lysine <=> [Dihydrolipoyllysine-residue succinyltransferase] S-succinyldihydrolipoyllysine + Thiamin diphosphate (R03316, EC 1.2.4.2). Catalysed by 2-oxoglutarate dehydrogenase E1 component: Jann_0831.
* Links Thiamin diphosphate + 3-Methyl-2-oxobutanoic acid and 2-Methyl-1-hydroxypropyl-ThPP. 3-Methyl-2-oxobutanoic acid + Thiamin diphosphate <=> 2-Methyl-1-hydroxypropyl-ThPP + CO2 (R07599, EC 1.2.4.4). Catalysed by 2-oxoisovalerate dehydrogenase E1 component: Jann_3081.
* Links 2-Methyl-1-hydroxypropyl-ThPP + Enzyme N6-(lipoyl)lysine and Thiamin diphosphate + [Dihydrolipoyllysine-residue (2-methylpropanoyl)transferase] S-(2-methylpropanoyl)dihydrolipoyllysine. 2-Methyl-1-hydroxypropyl-ThPP + Enzyme N6-(lipoyl)lysine <=> [Dihydrolipoyllysine-residue (2-methylpropanoyl)transferase] S-(2-methylpropanoyl)dihydrolipoyllysine + Thiamin diphosphate (R07600, EC 1.2.4.4). Catalysed by 2-oxoisovalerate dehydrogenase E1 component: Jann_3081.
* Links Thiamin diphosphate + 4-Methyl-2-oxopentanoate and 3-Methyl-1-hydroxybutyl-ThPP. 4-Methyl-2-oxopentanoate + Thiamin diphosphate <=> 3-Methyl-1-hydroxybutyl-ThPP + CO2 (R07601, EC 1.2.4.4). Catalysed by 2-oxoisovalerate dehydrogenase E1 component: Jann_3081.
* Links 3-Methyl-1-hydroxybutyl-ThPP + Enzyme N6-(lipoyl)lysine and Thiamin diphosphate + [Dihydrolipoyllysine-residue (2-methylpropanoyl)transferase] S-(3-methylbutanoyl)dihydrolipoyllysine. 3-Methyl-1-hydroxybutyl-ThPP + Enzyme N6-(lipoyl)lysine <=> [Dihydrolipoyllysine-residue (2-methylpropanoyl)transferase] S-(3-methylbutanoyl)dihydrolipoyllysine + Thiamin diphosphate (R07602, EC 1.2.4.4). Catalysed by 2-oxoisovalerate dehydrogenase E1 component: Jann_3081.
* Links Thiamin diphosphate + (S)-3-Methyl-2-oxopentanoic acid and 2-Methyl-1-hydroxybutyl-ThPP. (S)-3-Methyl-2-oxopentanoic acid + Thiamin diphosphate <=> 2-Methyl-1-hydroxybutyl-ThPP + CO2 (R07603, EC 1.2.4.4). Catalysed by 2-oxoisovalerate dehydrogenase E1 component: Jann_3081.
* Links 2-Methyl-1-hydroxybutyl-ThPP + Enzyme N6-(lipoyl)lysine and Thiamin diphosphate + [Dihydrolipoyllysine-residue (2-methylpropanoyl)transferase] S-(2-methylbutanoyl)dihydrolipoyllysine. 2-Methyl-1-hydroxybutyl-ThPP + Enzyme N6-(lipoyl)lysine <=> [Dihydrolipoyllysine-residue (2-methylpropanoyl)transferase] S-(2-methylbutanoyl)dihydrolipoyllysine + Thiamin diphosphate (R07604, EC 1.2.4.4). Catalysed by 2-oxoisovalerate dehydrogenase E1 component: Jann_3081.
* [Dihydrolipoyllysine-residue succinyltransferase] S-glutaryldihydrolipoyllysine => Enzyme N6-(dihydrolipoyl)lysine + Glutaryl-CoA. Glutaryl-CoA + Enzyme N6-(dihydrolipoyl)lysine <=> CoA + [Dihydrolipoyllysine-residue succinyltransferase] S-glutaryldihydrolipoyllysine (R02571, EC 2.3.1.61). Catalysed by 2-oxoglutarate dehydrogenase E2 component (dihydrolipoamide succinyltransferase): Jann_0832.
* [Dihydrolipoyllysine-residue succinyltransferase] S-succinyldihydrolipoyllysine => Succinyl-CoA + Enzyme N6-(dihydrolipoyl)lysine. Succinyl-CoA + Enzyme N6-(dihydrolipoyl)lysine <=> CoA + [Dihydrolipoyllysine-residue succinyltransferase] S-succinyldihydrolipoyllysine (R02570, EC 2.3.1.61). Catalysed by 2-oxoglutarate dehydrogenase E2 component (dihydrolipoamide succinyltransferase): Jann_0832.

[Compounds on the reference map, across all species]
CO2; Ammonia; Pyruvate; Acetyl-CoA; 2-Oxoglutarate; Glycine; Thiamin diphosphate; Succinyl-CoA; Tetrahydrofolate; 3-Methyl-2-oxobutanoic acid; 5,10-Methylenetetrahydrofolate; 4-Methyl-2-oxopentanoate; 2-Oxoadipate; Glutaryl-CoA; 2-Methylpropanoyl-CoA; (S)-3-Methyl-2-oxopentanoic acid; [Protein]-S8-aminomethyldihydrolipoyllysine; Octanoyl-CoA; Lipoylprotein; Dihydrolipoate; 3-Methylbutanoyl-CoA; Dihydrolipoylprotein; 2-(alpha-Hydroxyethyl)thiamine diphosphate; 3-Carboxy-1-hydroxypropyl-ThPP; Octanoyl-[acp]; [Dihydrolipoyllysine-residue succinyltransferase] S-glutaryldihydrolipoyllysine; Octanoic acid; Enzyme N6-(lipoyl)lysine; Enzyme N6-(dihydrolipoyl)lysine; 3-Methyl-1-hydroxybutyl-ThPP; [Dihydrolipoyllysine-residue (2-methylpropanoyl)transferase] S-(3-methylbutanoyl)dihydrolipoyllysine; 2-Methyl-1-hydroxypropyl-ThPP; [Dihydrolipoyllysine-residue (2-methylpropanoyl)transferase] S-(2-methylpropanoyl)dihydrolipoyllysine; 2-Methyl-1-hydroxybutyl-ThPP; [Dihydrolipoyllysine-residue (2-methylpropanoyl)transferase] S-(2-methylbutanoyl)dihydrolipoyllysine; (S)-2-Methylbutanoyl-CoA; Lipoyl-AMP; (R)-Lipoate; [Dihydrolipoyllysine-residue succinyltransferase] S-succinyldihydrolipoyllysine; [Dihydrolipoyllysine-residue acetyltransferase] S-acetyldihydrolipoyllysine; [Glycine cleavage system H]-N6-octanoyl-L-lysine; [Lipoyl-carrier protein E2]-N6-octanoyl-L-lysine; Dihydrolipoyl-AMP; 4-Carboxy-1-hydroxybutyryl-ThPP

[Modules complete in this genome]
* Glycine cleavage system (M00621)
* Pyruvate oxidation, pyruvate => acetyl-CoA (M00307)
* Lipoic acid biosynthesis, plants and bacteria, octanoyl-ACP => dihydrolipoyl-E2/H (M00881)

[Related pathways]
* Citrate cycle (TCA cycle); Fatty acid biosynthesis; Glycine, serine and threonine metabolism; Valine, leucine and isoleucine degradation; Lysine degradation; Pyruvate metabolism
